Peptidoglycan biosynthesis in Crossiella cryophila

Class: Cell wall biogenesis. Proteins placed by automatic annotation (unreviewed entries).

Member: D-alanine--D-alanine ligase (EC 6.3.2.4). Genes: ddl (HNR67_001085, A0A7W7C5M0), ddl (HNR67_008246, A0A7W7CLT8)
  2 D-alanine + ATP = D-alanyl-D-alanine + ADP + phosphate + H(+) [RHEA:11224]
Member: UDP-N-acetylmuramate dehydrogenase (EC 1.3.1.98). Genes: murB (HNR67_000643, A0A7W7FR45)
  UDP-N-acetyl-alpha-D-muramate + NADP(+) = UDP-N-acetyl-3-O-(1-carboxyvinyl)-alpha-D-glucosamine + NADPH + H(+) [RHEA:12248]
Member: glutamate racemase (EC 5.1.1.3). Genes: murI (HNR67_008489, A0A7W7FX89)
  L-glutamate = D-glutamate [RHEA:12813]
Member: UDP-N-acetylmuramoyl-L-alanine--D-glutamate ligase (EC 6.3.2.9). Genes: murD (HNR67_002918, A0A7W7C959)
  UDP-N-acetyl-alpha-D-muramoyl-L-alanine + D-glutamate + ATP = UDP-N-acetyl-alpha-D-muramoyl-L-alanyl-D-glutamate + ADP + phosphate + H(+) [RHEA:16429]
Member: UDP-N-acetylglucosamine 1-carboxyvinyltransferase (EC 2.5.1.7). Genes: murA (HNR67_008430, A0A7W7FYG5)
  phosphoenolpyruvate + UDP-N-acetyl-alpha-D-glucosamine = UDP-N-acetyl-3-O-(1-carboxyvinyl)-alpha-D-glucosamine + phosphate [RHEA:18681]
Member: UDP-N-acetylmuramate--L-alanine ligase (EC 6.3.2.8). Genes: murC (HNR67_002921, A0A7W7CBG2)
  UDP-N-acetyl-alpha-D-muramate + L-alanine + ATP = UDP-N-acetyl-alpha-D-muramoyl-L-alanine + ADP + phosphate + H(+) [RHEA:23372]
Member: UDP-N-acetylmuramoyl-L-alanyl-D-glutamate--2,6-diaminopimelate ligase (EC 6.3.2.13). Genes: murE (HNR67_002915, A0A7W7C922)
  UDP-N-acetyl-alpha-D-muramoyl-L-alanyl-D-glutamate + meso-2,6-diaminopimelate + ATP = UDP-N-acetyl-alpha-D-muramoyl-L-alanyl-gamma-D-glutamyl-meso-2,6-diaminopimelate + ADP + phosphate + H(+) [RHEA:23676]
Member: UDP-N-acetylmuramoyl-tripeptide--D-alanyl-D-alanine ligase (EC 6.3.2.10). Genes: murF (HNR67_002916, A0A7W7C940)
  D-alanyl-D-alanine + UDP-N-acetyl-alpha-D-muramoyl-L-alanyl-gamma-D-glutamyl-meso-2,6-diaminopimelate + ATP = UDP-N-acetyl-alpha-D-muramoyl-L-alanyl-gamma-D-glutamyl-meso-2,6-diaminopimeloyl-D-alanyl-D-alanine + ADP + phosphate + H(+) [RHEA:28374]
Member: phospho-N-acetylmuramoyl-pentapeptide-transferase (EC 2.7.8.13). Genes: mraY (HNR67_002917, A0A7W7C923)
  UDP-N-acetyl-alpha-D-muramoyl-L-alanyl-gamma-D-glutamyl-meso-2,6-diaminopimeloyl-D-alanyl-D-alanine + di-trans,octa-cis-undecaprenyl phosphate = di-trans,octa-cis-undecaprenyl diphospho-N-acetyl-alpha-D-muramoyl-L-alanyl-D-glutamyl-meso-2,6-diaminopimeloyl-D-alanyl-D-alanine + UMP [RHEA:28386]
Member: undecaprenyldiphospho-muramoylpentapeptide beta-N-acetylglucosaminyltransferase (EC 2.4.1.227). Genes: murG (HNR67_002920, A0A7W7C9B1)
  di-trans,octa-cis-undecaprenyl diphospho-N-acetyl-alpha-D-muramoyl-L-alanyl-D-glutamyl-meso-2,6-diaminopimeloyl-D-alanyl-D-alanine + UDP-N-acetyl-alpha-D-glucosamine = di-trans,octa-cis-undecaprenyl diphospho-[N-acetyl-alpha-D-glucosaminyl-(1->4)]-N-acetyl-alpha-D-muramoyl-L-alanyl-D-glutamyl-meso-2,6-diaminopimeloyl-D-alanyl-D-alanine + UDP + H(+) [RHEA:31227]
Other members. Genes: HNR67_000641 (A0A7W7C785), HNR67_002271 (A0A7W7C7X2), HNR67_008529 (A0A7W7CM95), HNR67_000197 (A0A7W7FST1)
